Purine biosynthesis in Candidatus Odinarchaeum yellowstonii

Genome GCA_001940665.2 (Asgardarchaeota); 13 of 20 orthologous groups present.

- PurF, Glutamine phosphoribosylpyrophosphate amidotransferase (COG0034; EC 2.4.2.14): OdinLCB4_007610 (WEU40323.1, 491 aa)
- PurD, Phosphoribosylamine-glycine ligase (COG0151; EC 6.3.4.13): OdinLCB4_007605 (WEU41099.1, 433 aa)
- PurL1, Phosphoribosylformylglycinamidine (FGAM) synthase, synthetase domain (COG0046; EC 6.3.5.3): OdinLCB4_007615 (WEU40324.1, 742 aa)
- PurL2, Phosphoribosylformylglycinamidine (FGAM) synthase, glutamine amidotransferase domain (COG0047; EC 6.3.5.3): OdinLCB4_007620 (WEU40325.1, 235 aa)
- PurS, Phosphoribosylformylglycinamidine (FGAM) synthase, PurS subunit (COG1828; EC 6.3.5.3): OdinLCB4_007625 (WEU40326.1, 88 aa)
- PurM, Phosphoribosylaminoimidazole (AIR) synthetase (COG0150; EC 6.3.3.1): OdinLCB4_007580 (WEU40319.1, 354 aa)
- PurE, Phosphoribosylcarboxyaminoimidazole (NCAIR) mutase (COG0041; EC 5.4.99.18): OdinLCB4_007590 (WEU40320.1, 136 aa)
- PurC, Phosphoribosylaminoimidazole-succinocarboxamide (SAICAR) synthase (COG0152; EC 6.3.2.6): OdinLCB4_007630 (WEU40327.1, 252 aa)
- PurB, Adenylosuccinate lyase (COG0015; EC 4.3.2.2): OdinLCB4_007585 (WEU41098.1, 451 aa)
- PurP, Phosphoribosylaminoimidazolecarboxamide-formate ligase (FAICAR synthetase) (COG1759; EC 6.3.4.23): OdinLCB4_005520 (WEU39928.1, 383 aa), OdinLCB4_007575 (WEU40318.1, 361 aa)
- PurA, Adenylosuccinate synthase (COG0104; EC 6.3.4.4): OdinLCB4_003655 (WEU41007.1, 338 aa)
- GuaA1, GMP synthase, glutamine amidotransferase domain (COG0518; EC 6.3.5.2): OdinLCB4_007570 (WEU40317.1, 225 aa)
- GuaA2, GMP synthase, PP-ATPase domain/subunit (COG0519; EC 6.3.5.2): OdinLCB4_006400 (WEU40097.1, 399 aa)
Not found in this genome: PurN (COG0299), PurT (COG0027), PurU (COG0788), PurK (COG0026), PurH (COG0138), PurO (COG3363), GuaB (COG0516)
